Lysine degradation in Photorhabdus asymbiotica subsp. asymbiotica (strain ATCC 43949 / 3105-77)
Subsystem of Path2Models BMID000000140447, a genome-scale metabolic model of Photorhabdus asymbiotica subsp. asymbiotica (strain ATCC 43949 / 3105-77). It holds 6 reactions and 9 genes.
The model assigns no subsystems; reactions are grouped by the KEGG pathway of their KEGG reaction, so a group may be only a fragment of its pathway. Arrows are two-way because the pipeline did not curate directions.

1. (S)-3-Hydroxybutanoyl-CoA:NAD+ oxidoreductase, EC 1.1.1.157, 1.1.1.211, 1.1.1.35
   H(+) + NADH(2-) + acetoacetyl-CoA(4-) ⇌ (S)-3-hydroxybutanoyl-CoA(4-) + NAD(+)  (intracellular)
   Genes: PAU_01417 or PAU_03873 or PAU_02454

2. (S)-3-Hydroxybutanoyl-CoA hydro-lyase, EC 4.2.1.-, 4.2.1.116, 4.2.1.17, 4.2.1.55
   H2O + crotonoyl-CoA(4-) ⇌ (S)-3-hydroxybutanoyl-CoA(4-)  (intracellular)
   Genes: PAU_01417 or PAU_03873

3. Butanoyl-CoA:(acceptor) 2,3-oxidoreductase, EC 1.3.1.44, 1.3.8.1, 1.3.99.2
   H(+) + NADH(2-) + crotonoyl-CoA(4-) ⇌ butanoyl-CoA + NAD(+)  (intracellular)
   Genes: PAU_00629 or PAU_02326 or PAU_03261

4. Acetyl-CoA:acetyl-CoA C-acetyltransferase, EC 2.3.1.16, 2.3.1.9
   CoA + acetoacetyl-CoA(4-) ⇌ 2 acetyl-CoA(4-)  (intracellular)
   Genes: PAU_03772

5. 2-Oxoadipate:lipoamde 2-oxidoreductase(decarboxylating and acceptor-succinylating), EC 1.2.4.2
   2 H(+) + 2-oxoadipate(2-) + Enzyme N6-(lipoyl)lysine ⇌ CO(2) + [Dihydrolipoyllysine-residue succinyltransferase] S-glutaryldihydrolipoyllysine  (intracellular)
   Genes: PAU_02974

6. Glutaryl-CoA:dihydrolipoamide S-succinyltransferase, EC 2.3.1.61
   dihydrolipoylprotein + glutaryl-CoA(5-) ⇌ CoA + [Dihydrolipoyllysine-residue succinyltransferase] S-glutaryldihydrolipoyllysine  (intracellular)
   Genes: PAU_02973